Na+-translocating Fd:NADH oxidoreductase in Acholeplasma laidlawii PG-8A

Genome GCF_000018785.1 (Mycoplasmota); 3 of 6 orthologous groups present.

- RnfC, Na+-translocating ferredoxin:NAD+ oxidoreductase  RNF, RnfC subunit (COG4656; EC 7.2.1.2): ACL_RS00245 (WP_012242021.1, 432 aa)
  2 reduced [2Fe-2S]-[ferredoxin] + Na(+)(in) + NAD(+) + H(+) = 2 oxidized [2Fe-2S]-[ferredoxin] + Na(+)(out) + NADH
- RnfD, Na+-translocating ferredoxin:NAD+ oxidoreductase  RNF, RnfD subunit (COG4658; EC 7.2.1.2): ACL_RS04780 (WP_012242907.1, 315 aa)
  2 reduced [2Fe-2S]-[ferredoxin] + Na(+)(in) + NAD(+) + H(+) = 2 oxidized [2Fe-2S]-[ferredoxin] + Na(+)(out) + NADH
- RnfE, Na+-translocating ferredoxin:NAD+ oxidoreductase  RNF, RnfE subunit (COG4660; EC 7.2.1.2): ACL_RS00265 (WP_012242025.1, 192 aa)
  2 reduced [2Fe-2S]-[ferredoxin] + Na(+)(in) + NAD(+) + H(+) = 2 oxidized [2Fe-2S]-[ferredoxin] + Na(+)(out) + NADH
Not found in this genome: RnfA (COG4657), RnfB (COG2878), RnfG (COG4659)
